L-lysine degradation via saccharopine pathway in Cysteiniphilum litorale

Class: Amino-acid degradation. Proteins placed by automatic annotation (unreviewed entries).

Sub-pathway: glutaryl-CoA from L-lysine
Step 6 of 6: dihydrolipoyllysine-residue succinyltransferase (EC 2.3.1.61). Genes: sucB (GCM10010995_19730, A0A8J2Z5H9)
  N(6)-[(R)-dihydrolipoyl]-L-lysyl-[protein] + succinyl-CoA = N(6)-[(R)-S(8)-succinyldihydrolipoyl]-L-lysyl-[protein] + CoA [RHEA:15213]
